Exchange and demand reactions in Amorphus coralli DSM 19760
Subsystem of EMBL GEMs Amorphus coralli DSM 19760, a genome-scale metabolic model of Amorphus coralli DSM 19760. It holds 156 reactions.

Boundary reactions, extracellular space, both ways: D-Glucose; H2O; 2-Dehydro-D-gluconate; H+; 2-Phosphoglycolate; 3,4-Dihydroxy-trans-cinnamate; L-Leucine; 3 Hydroxyphenylacetic acid; 3-Oxoadipate; 4-Aminobenzoate; L-Alanine; Chloride; L-alanine-D-glutamate-meso-2,6-diaminoheptanedioate-D-alanine; L Arabinitol; 4-Aminobutanoate; Acetoacetate; Acetaldehyde; Acetate; N-Acetylneuraminate; Phosphate; Ammonium; Adenine; Acetamide; L-Cysteine; D-Alanine; Glycine; L-Threonine; L-Arginine; Maltose; N-Acetyl-D-glucosamine(anhydrous)N-Acetylmuramic acid; D Arabinose; Fe3+; L-Lysine; L-Aspartate; L-Phenylalanine; Arsenite; Arsenate; Potassium; L-Proline; Methanol; Butanesulfonate; Butyrate (n-C4:0); Benzoate; Calcium; Catechol; Choline sulfate; Citrate; Magnesium; Mn2+; Co2+; Zinc; Succinate; Formate; Oxalate; CO2; Coenzyme A; Cytosine; Cu2+; Cu+; O2; L-Glutamate; Diacetyl; Decanoate (n-C10:0); Dodecanoate (n-C12:0); 1-deoxy-D-xylulose; Hexadecanoate (n-C16:0); Hexadecenoate (n-C16:1); Octadecanoate (n-C18:0); Octadecenoate (n-C18:1); Tetradecanoate (n-C14:0); Ethanesulfonate; Ethanol; H2; Fe2+; Ferulate; Folate; D-Fructose; Fumarate; Sn-Glycero-3-phosphocholine; Sn-Glycero-3-phospho-1-inositol; Glycerophosphoserine; D-Galactose; L-Galactonate; D-Galactarate; Reduced glutathione; D-Gluconate; D-Glucuronate; Glycerol 3-phosphate; Glycine betaine; Glycerol 2-phosphate; Glycerol; Guanine; Hydrogen sulfide; 3-hydroxycinnamic acid; L-Histidine; 4-Hydroxyphenylacetate; 3-(3-hydroxy-phenyl)propionate; Hypoxanthine; Taurine; Isobutyrate; Indole 3 acetaldehyde; L-Isoleucine; Isethionic acid; KDO(2)-lipid IV(A); Lactose; L-alanine-D-glutamate; L-alanine-L-glutamate; D-Malate; Maltoheptaose; Two linked disacharide pentapeptide murein units (uncrosslinked, middle of chain); Two disacharide linked murein units, pentapeptide crosslinked tetrapeptide (A2pm->D-ala) (middle of chain); Three disacharide linked murein units (pentapeptide crosslinked tetrapeptide (A2pm->D-ala) tetrapeptide corsslinked tetrapeptide (A2pm->D-ala)) (middle of chain); Two disacharide linked murein units, tetrapeptide corsslinked tetrapeptide (A2pm->D-ala) (middle of chain); Three disacharide linked murein units (tetrapeptide crosslinked tetrapeptide (A2pm->D-ala) & tetrapeptide corsslinked tetrapeptide (A2pm->D-ala)) (middle of chain); Two linked disacharide pentapeptide and tetrapeptide murein units (uncrosslinked, middle of chain); Two linked disacharide tetrapeptide murein units (uncrosslinked, middle of chain); Two linked disacharide tetrapeptide and tripeptide murein units (uncrosslinked, middle of chain); Two linked disacharide pentapeptide and tripeptide murein units (uncrosslinked, middle of chain); L-Methionine; Methanesulfonate; Nitrite; Nitrate; Undecaprenyl diphosphate galactose-rhamnose-mannose-abequose-acetyl; Octanoate (n-C8:0); Phthiocerol dimycocerosate A (Mtb); (R)-Pantothenate; Propionate (n-C3:0); L-Prolinylglycine; Putrescine; Pyruvate; Sulfate; L-Tyrosine; L-Valine; Spermidine; Urea; D-Ribose; Salmochelin-S4-Fe-III; Salmochelin-S4; D-Sorbitol; Sulfur; Sulfoacetate; Trans 4 Hydroxycinnamate; L-tartrate; Thiamin; Toluene; Trehalose; Thiosulfate; Tetradecenoate (n-C14:1); Vanillate; D-Xylose.

Boundary reactions, cytosol, leaves the system: 2-Octaprenyl-6-hydroxyphenol; 5'-deoxyribose; Aminoacetaldehyde; Heme O; Lipoate (protein bound); Siroheme.